Mycolic acid biosynthesis - Carnobacterium divergens
KEGG pathway cdj00074
Organism: Carnobacterium divergens (Prokaryotes > Bacteria > Bacilli > Carnobacterium)
Derived from the reference map by orthology, which does not show that the pathway is active here.
Class: Metabolism > Lipid metabolism

Mycolic acids are alpha-alkyl, beta-hydroxy long-chain fatty acids, which are essential components of the cell walls of mycobacteria and related bacteria such as Nocardia and Rhodococcus. The structures of mycolic acids are composed of a meromycolic chain and an alpha-branch. Functional groups and carbon chain lengths vary depending on the genus, species and strain levels of bacteria. Corynebacteria also synthesize mycolic acids, called corynomycolic acids, which are shorter and less modified than mycobacterial mycolic acids. In mycobacteria, the biosynthetic pathway starts with de novo synthesis and elongation of fatty acids by FAS I and FAS II, respectively. FAS II products undergo further elongation, desaturation and modification to produce meromycolic acids, while carboxylation of very-long-chain acyl-CoA further elongated by FAS I yields carboxyacyl-CoA (alpha-branch). Mycolic beta-ketoester formed by condensation of the activated meromycolic chain and the carboxylated acyl chain, upon reduction, leads to the mature mycolate, TMM (trehalose monomycolate). Mycolyltransferase (Ag85) then catalyzes the transfer of a mycolate from TMM to the cell wall arabinogalactan and to other TMMs to form mAGP and TDM (trehalose dimycolate), respectively.

## Reactions
Malonyl-CoA + Acyl-carrier protein => Malonyl-[acyl-carrier protein]. Malonyl-CoA + Acyl-carrier protein <=> CoA + Malonyl-[acyl-carrier protein] (R01626, EC 2.3.1.39). Catalysed by [acyl-carrier-protein] S-malonyltransferase: BFC22_06250.
Apo-[acyl-carrier protein] => Acyl-carrier protein. CoA + Apo-[acyl-carrier protein] <=> Adenosine 3',5'-bisphosphate + Acyl-carrier protein (R01625, EC 2.7.8.7). Catalysed by holo-[acyl-carrier protein] synthase: BFC22_03255.

## Other genes on the map
BFC22_06240: acyl carrier protein [K02078]
BFC22_08050: acyl carrier protein [K02078]
